Fatty acid beta-oxidation in Proteus vulgaris

Class: Lipid metabolism. Proteins placed by automatic annotation (unreviewed entries).

Member: long-chain-acyl-CoA dehydrogenase (EC 1.3.8.8); medium-chain acyl-CoA dehydrogenase (EC 1.3.8.7). Genes: GTH24_04500 (A0A6G6SER3)
  a long-chain 2,3-saturated fatty acyl-CoA + oxidized [electron-transfer flavoprotein] + H(+) = a long-chain (2E)-enoyl-CoA + reduced [electron-transfer flavoprotein] [RHEA:17721]
  a medium-chain 2,3-saturated fatty acyl-CoA + oxidized [electron-transfer flavoprotein] + H(+) = a medium-chain (2E)-enoyl-CoA + reduced [electron-transfer flavoprotein] [RHEA:14477]
Member: acetyl-CoA C-acyltransferase (EC 2.3.1.16). Genes: fadI (GTH24_12795, A0A6G6SJ27)
  an acyl-CoA + acetyl-CoA = a 3-oxoacyl-CoA + CoA [RHEA:21564]
Member: 3-hydroxyacyl-CoA dehydrogenase (EC 1.1.1.35). Genes: fadB (GTH24_02025, A0A6G6SDG0), fadJ (GTH24_12790, A0A6G6SP04)
  a (3S)-3-hydroxyacyl-CoA + NAD(+) = a 3-oxoacyl-CoA + NADH + H(+) [RHEA:22432]
